EMBL GEMs Agarivorans gilvus WH0801, a genome-scale metabolic model of Agarivorans gilvus WH0801: subsystems with one or two reactions
The model file names no subsystems; reactions are grouped by the subsystem or pathway that their identifiers have in BiGG, VMH, KEGG or MetaCyc, so a group may be only a fragment of its pathway.

1. 4-Aminobutyraldehyde:NAD+ oxidoreductase, EC 1.2.1.3
   4-Aminobutanal + H2O + Nicotinamide adenine dinucleotide phosphate => 4-Aminobutanoate + 2 H+ + Nicotinamide adenine dinucleotide phosphate - reduced  (cytosol)
   Genes: WP_055732303.1 or WP_083481727.1
Subsystem: Urea cycle and metabolism of amino groups

1. 6-phospho-beta-galactosidase
   H2O + Lactose-6-phosphate => D-Glucose + D-Galactose 6-phosphate  (cytosol)
   Genes: WP_055733167.1
2. Galactose-6-phosphate isomerase
   D-Galactose 6-phosphate <=> D-Tagatose 6-phosphate  (cytosol)
Subsystem: Galactose metabolism

1. Acyl-CoA dehydrogenase (hexanoyl-CoA), EC 1.3.1.44
   H+ + Trans-Hex-2-enoyl-CoA + Nicotinamide adenine dinucleotide - reduced => Hexanoyl-CoA (n-C6:0CoA) + Nicotinamide adenine dinucleotide  (cytosol)
   Genes: WP_055734681.1
Subsystem: Fatty Acid Degradation

1. Acyl Carrier Protein Synthase, EC 3.6.1.-
   Coenzyme A + H2O => 2 H+ + Pantetheine 4'-phosphate + Adenosine 3',5'-bisphosphate  (cytosol)
   Genes: WP_055731481.1
Subsystem: Vitamins and Cofactor Biosynthesis

1. Acetyl-CoA synthase (propionate), EC 6.2.1.17
   ATP + Coenzyme A + Propionate (n-C3:0) => AMP + Propanoyl-CoA + Diphosphate  (cytosol)
   Genes: WP_055733544.1
Subsystem: Propanoate metabolism

1. Pyruvate dehydrogenase (dihydrolipoamide dehydrogenase) reversible, EC 1.8.1.4
   Nicotinamide adenine dinucleotide + Dihydrolipoamide => H+ + Nicotinamide adenine dinucleotide - reduced + Lipoamide  (cytosol)
   Genes: WP_055733616.1
2. Oxoglutarate dehydrogenase (lipoamide), EC 1.2.4.2
   2-Oxoglutarate + H+ + Lipoamide <=> CO2 + S Succinyldihydrolipoamide  (cytosol)
Subsystem: TCA cycle

1. D-alanine transaminase, EC 2.6.1.21
   2-Oxoglutarate + D-Alanine <=> D-Glutamate + Pyruvate  (cytosol)
   Genes: WP_055734878.1
Subsystem: Stickland Reaction

1. Alcohol dehydrogenase  glycerol  NADP, EC 1.1.1.72
   D-Glyceraldehyde + H+ + Nicotinamide adenine dinucleotide phosphate - reduced => Glycerol + Nicotinamide adenine dinucleotide phosphate  (cytosol)
   Genes: WP_055732500.1
2. D-Glyceraldehyde dehydrogenase, EC 1.2.1.3
   D-Glyceraldehyde + H2O + Nicotinamide adenine dinucleotide => (R)-Glycerate + 2 H+ + Nicotinamide adenine dinucleotide - reduced  (cytosol)
   Genes: WP_055732303.1 or WP_083481727.1
Subsystem: Glycerolipid metabolism

1. Aldehyde dehydrogenase  formaldehyde  NAD, EC 1.2.1.46
   Formaldehyde + H2O + Nicotinamide adenine dinucleotide => Formate + 2 H+ + Nicotinamide adenine dinucleotide - reduced  (cytosol)
   Genes: WP_055731785.1
Subsystem: Redox Metabolism

1. Arginase, EC 3.5.3.1
   L-Arginine + H2O => Ornithine + Urea  (cytosol)
   Genes: WP_055731350.1
Subsystem: Urea cycle/amino group metabolism

1. Betaine-aldehyde dehydrogenase, EC 1.2.1.8
   Betaine aldehyde + H2O + Nicotinamide adenine dinucleotide phosphate => Glycine betaine + 2 H+ + Nicotinamide adenine dinucleotide phosphate - reduced  (cytosol)
2. CHOLINE-SULFATASE-RXN, EC 3.1.6.6
   H2O + Choline sulfate => Choline + H+ + Sulfate  (cytosol)
   Genes: WP_055734942.1
Subsystem: Alternate Carbon and Nitrogen source, Amines and Polyamines Metabolism

1. Beta-glucosidase, EC 3.2.1.74
   H2O + Cellobiose => 2 D-Glucose  (cytosol)
   Genes: WP_055733049.1 or WP_055734571.1
2. Alpha glucosidase, EC 3.2.1.20
   H2O + Maltose => 2 D-Glucose  (cytosol)
   Genes: WP_055733110.1
Subsystem: Starch and sucrose metabolism

1. Cellobiose phosphorylase, EC 2.4.1.20
   Phosphate + Cellobiose <=> D-Glucose 1-phosphate + D-Glucose  (cytosol)
   Genes: WP_055733165.1
Subsystem: Cellulose Metabolism

1. Choline dehydrogenase, EC 1.1.1.1
   Choline + Nicotinamide adenine dinucleotide => Betaine aldehyde + H+ + Nicotinamide adenine dinucleotide - reduced  (cytosol)
   Genes: WP_055734762.1 or WP_083481600.1
Subsystem: Other Amino Acid Metabolism

1. CMP deaminase, EC 3.5.4.12
   CMP + H+ + H2O => Ammonium + UMP  (cytosol)
   Genes: WP_055731405.1
Subsystem: Nucleotide Metabolism

1. DCMP deaminase, EC 3.5.4.12
   DCMP + H+ + H2O <=> DUMP + Ammonium  (cytosol)
   Genes: WP_055731405.1
Subsystem: Pyrimidine metabolism

1. Dihydroneopterin aldolase
   Dihydroneopterin => Glycolaldehyde + 2 Amino 4 hydroxy 6 hydroxymethyl 7 8 dihydropteridine  (cytosol)
2. Dihydropteroate synthase
   4-Aminobenzoate + 2 Amino 4 hydroxy 6 hydroxymethyl 7 8 dihydropteridine => Dihydropteroate + H2O  (cytosol)
   Genes: WP_055732437.1
Subsystem: Folate biosynthesis

1. DHORD3, EC 1.3.3.1
   (S)-Dihydroorotate + Menaquinone 6 <=> Orotate + Menaquinol 6  (cytosol)
Subsystem: UTP/CTP de novo Synthesis

1. GTP cyclohydrolase II
   GTP + 3 H2O => Formate + 2 H+ + Diphosphate + 2 5 Diamino 6 hydroxy 4 5 phosphoribosylamino pyrimidine  (cytosol)
   Genes: WP_055732416.1 or WP_055734554.1
2. Diaminohydroxyphosphoribosylaminopyrimidine deaminase
   H+ + H2O + 2 5 Diamino 6 hydroxy 4 5 phosphoribosylamino pyrimidine => 5-Amino-6-(5'-phosphoribosylamino)uracil + Ammonium  (cytosol)
Subsystem: Riboflavin metabolism

1. Fatty acid  CoA ligase  hexadecanoate, EC 6.2.1.3
   ATP + Coenzyme A + Hexadecanoate (n-C16:0) => AMP + Palmitoyl-CoA (n-C16:0CoA) + Diphosphate  (cytosol)
   Genes: WP_055732129.1
Subsystem: Fatty acid activation

1. Formate dehydrogenase, EC 1.2.1.2
   Formate + Nicotinamide adenine dinucleotide => CO2 + Nicotinamide adenine dinucleotide - reduced  (cytosol)
   Genes: WP_055732574.1 and WP_055734985.1
Subsystem: Methane metabolism

1. Flavodoxin reductase (NADPH)
   2 Flavodoxin semi oxidized + Nicotinamide adenine dinucleotide phosphate - reduced => 2 Flavodoxin reduced + H+ + Nicotinamide adenine dinucleotide phosphate  (cytosol)
   Genes: (WP_055731734.1 and WP_055734667.1) or (WP_055734384.1 and WP_055734667.1)
Subsystem: Iron uptake and metabolism

1. Ferredoxin---NADP+ reductase, EC 1.18.1.2
   H+ + Nicotinamide adenine dinucleotide phosphate + 2 Reduced ferredoxin <=> Nicotinamide adenine dinucleotide phosphate - reduced + 2 Oxidized ferredoxin  (cytosol)
Subsystem: Photosynthesis

1. Glucan hydrolysis by beta-1,4- and beta-1,3 glucosidase
   3 H2O + Beta-1,3/1,4-glucan (Barley, n=4, Glc beta1->3,4 Glc) => 4 D-Glucose  (cytosol)
   Genes: WP_055732985.1 or WP_055733049.1 or WP_055734571.1
2. Glucan hydrolysis by beta-1,4- and beta-1,3 glucosidase
   5 H2O + Beta-1,3/1,4-glucan (Barley, n=6, Glc beta1->3,4 Glc) => 6 D-Glucose  (cytosol)
   Genes: WP_055732985.1 or WP_055733049.1 or WP_055734571.1
Subsystem: Glucan Metabolism

1. Glyoxylate oxidase
   Glyoxylate + H2O + Nicotinamide adenine dinucleotide => 2 H+ + Nicotinamide adenine dinucleotide - reduced + Oxalate  (cytosol)
   Genes: WP_055732303.1 or WP_083481727.1
Subsystem: Glyoxylate and dicarboxylate metabolism

1. Glycerate kinase, EC 2.7.1.31
   ATP + (R)-Glycerate => 3-Phospho-D-glycerate + ADP + H+  (cytosol)
   Genes: WP_055733059.1
2. Glycolate dehydrogenase (NAD), EC 1.1.1.79
   Glyoxylate + H+ + Nicotinamide adenine dinucleotide - reduced => Glycolate + Nicotinamide adenine dinucleotide  (cytosol)
   Genes: WP_055733404.1
Subsystem: Glyoxylate Metabolism

1. HCO3 equilibration reaction, EC 4.2.1.1
   CO2 + H2O <=> H+ + Bicarbonate  (cytosol)
   Genes: WP_055732457.1 (can also be spontaneous)
Subsystem: Butanoate metabolism

1. 2-hydroxyhepta-2,4-diene-1,7-dioate isomerase
   2-Hydroxyhepta-2-4-dienedioate <=> 2-Oxohept-3-ene-1,7-dioate  (cytosol)
   Genes: WP_055731897.1
Subsystem: Tyrosine metabolism

1. Isocitrate dehydrogenase (NAD), EC 1.1.1.41
   Isocitrate + Nicotinamide adenine dinucleotide <=> 2-Oxoglutarate + CO2 + Nicotinamide adenine dinucleotide - reduced  (cytosol)
   Genes: WP_055734887.1
Subsystem: Citrate cycle (TCA cycle)

1. Potassium transport out via proton antiport
   Potassium [cytosol] + H+ [extracellular space] => H+ [cytosol] + Potassium [extracellular space]
   Genes: WP_055731302.1 or WP_055731303.1 or WP_055731304.1 or WP_055731305.1 or WP_055731306.1
Subsystem: Channel-type facilitator

1. LDH D1
   D-Lactate + Menaquinone 6 => Pyruvate + Menaquinol 6  (cytosol)
   Genes: WP_055731727.1
Subsystem: Respiratory chain

1. Laminaribiase
   H2O + Laminaribiose => 2 D-Glucose  (cytosol)
   Genes: WP_055733049.1 or WP_055734571.1
2. Laminarinase (extracellular)
   14 H2O + Laminarin (n=30 repeat units, beta -1,3 glc) => 15 Laminaribiose  (extracellular space)
   Genes: WP_055732985.1
Subsystem: Laminarine Metabolism

1. Ammomnium proton dissociation
   H+ + Ammonia <=> Ammonium  (cytosol)
   Genes: none (spontaneous)
Subsystem: Other

1. Nucleoside-triphosphatase (ATP), EC 3.6.4.9
   ATP + H2O => ADP + H+ + Phosphate  (cytosol)
   Genes: WP_055732455.1 or WP_055734010.1 or WP_055734859.1
2. ATP maintenance requirement, EC 3.6.1.15, 3.6.1.3, 3.6.1.5
   ATP + H2O => ADP + H+ + Phosphate  (cytosol)
   Genes: none (spontaneous)
Subsystem: Biomass and maintenance functions

1. NTRARz
   Nitrate + Reduced thioredoxin => H2O + Nitrite + Oxidized thioredoxin  (cytosol)
   Genes: WP_055732754.1
Subsystem: Nitrite metabolism

1. Polyphosphate kinase
   ATP + Diphosphate => ADP + Inorganic triphosphate  (cytosol)
   Genes: WP_055732235.1 or WP_055733435.1
2. Polyphosphate kinase
   ATP + Phosphate => ADP + Diphosphate  (cytosol)
   Genes: WP_055732235.1 or WP_055733435.1
Subsystem: Respiration

1. 3-phenylpropionate transport via proton symport, reversible
   H+ [extracellular space] + Phenylpropanoate [extracellular space] <=> H+ [cytosol] + Phenylpropanoate [cytosol]
   Genes: WP_083481726.1
Subsystem: Putative Transporters

1. Pullulane hydrolysis by alpha-1,6 pullulanase and ?
   399 H2O + Pullulan (n=1200 repeat units, alpha-1,4 and alph-1,6 bounds) => 400 Maltotriose  (extracellular space)
   Genes: WP_055733099.1
Subsystem: Starch metabolism

1. Pyridoxine oxidase, EC 1.4.3.5
   O2 + Pyridoxine => Hydrogen peroxide + Pyridoxal  (cytosol)
   Genes: WP_055734014.1
Subsystem: Vitamin B6 metabolism

1. Raffinose hydrolyzing enzyme, EC 3.2.1.26
   H2O + Raffinose => D-Fructose + Melibiose  (cytosol)
   Genes: WP_055731883.1
Subsystem: Raffinose Metabolism

1. Raffinose hydrolase, EC 3.2.1.26
   H2O + Raffinose => D-Fructose + Melibiose  (periplasm)
Subsystem: Alternate Carbon source

1. Ribitol transport in via proton symporter
   H+ [extracellular space] + Ribitol [extracellular space] => H+ [cytosol] + Ribitol [cytosol]
2. Ribitol dehydrogenase, EC 1.1.1.56
   Nicotinamide adenine dinucleotide + Ribitol <=> H+ + Nicotinamide adenine dinucleotide - reduced + D-Ribulose  (cytosol)
   Genes: WP_055734756.1
Subsystem: Pentose and glucuronate interconversions

1. Serine-pyruvate aminotransferase, EC 2.6.1.51
   Pyruvate + L-Serine <=> L-Alanine + Hydroxypyruvate  (cytosol)
Subsystem: Alanine, aspartate and glutamate metabolism

1. Succinyl-coA reductase (NADPH), EC 1.2.1.76
   H+ + Nicotinamide adenine dinucleotide phosphate - reduced + Succinyl-CoA <=> Coenzyme A + Nicotinamide adenine dinucleotide phosphate + Succinic semialdehyde  (cytosol)
   Genes: WP_055731557.1
Subsystem: Oxidoreduction of electron transfer metabolites

1. Succinyl:benzoate CoA transferase
   4 H+ + Succinyl-CoA + Benzoate <=> Succinate + Benzoyl-CoA  (cytosol)
   Genes: WP_055732398.1
2. Succinyl:4-hydroxybenzoate CoA transferase
   4-Hydroxybenzoate + Succinyl-CoA <=> Succinate + 4 hydroxybenoyl CoA  (cytosol)
   Genes: WP_055732398.1
Subsystem: Aromatic Compound degradation

1. Succinate transport via ABC system
   ATP [cytosol] + H2O [cytosol] + Succinate [extracellular space] => ADP [cytosol] + H+ [cytosol] + Phosphate [cytosol] + Succinate [cytosol]
   Genes: WP_055733401.1
Subsystem: SUCC transport

1. Succinate:fumarate antiporter
   Succinate [cytosol] + Fumarate [extracellular space] <=> Fumarate [cytosol] + Succinate [extracellular space]
   Genes: WP_055734768.1
Subsystem: FUM transport

1. Sulfite reductase  NADPH2, EC 1.8.1.2
   4 H+ + 3 Nicotinamide adenine dinucleotide phosphate - reduced + Sulfite => 3 H2O + Hydrogen sulfide + 3 Nicotinamide adenine dinucleotide phosphate  (cytosol)
   Genes: WP_055733481.1
Subsystem: Phosphate and sulfur

1. DTDP-4-dehydrorhamnose reductase, EC 1.1.1.133
   DTDP-L-rhamnose + Nicotinamide adenine dinucleotide phosphate <=> DTDP-4-dehydro-6-deoxy-L-mannose + H+ + Nicotinamide adenine dinucleotide phosphate - reduced  (cytosol)
Subsystem: Lipopolysaccharide biosynthesis

1. Hydrogen peroxide reductase (thioredoxin), EC 1.11.1.16
   Hydrogen peroxide + Reduced thioredoxin => 2 H2O + Oxidized thioredoxin  (cytosol)
   Genes: (WP_055733641.1 and WP_055734692.1) or (WP_055734692.1 and WP_055735087.1)
Subsystem: Cofactor and Prosthetic Group Metabolism

1. L-threonine transport via ABC system
   ATP [cytosol] + H2O [cytosol] + L-Threonine [extracellular space] => ADP [cytosol] + H+ [cytosol] + Phosphate [cytosol] + L-Threonine [cytosol]
   Genes: WP_055733836.1 and WP_055733837.1 and WP_055733838.1 and WP_055733839.1 and WP_055733840.1
Subsystem: ATP-driven transport

1. Thiaminase, EC 3.5.99.2
   H2O + Thiamin => 4-Amino-5-hydroxymethyl-2-methylpyrimidine + 4-Methyl-5-(2-hydroxyethyl)-thiazole + H+  (cytosol)
Subsystem: Thiamine metabolism

1. Tryptophan transaminase, EC 2.6.1.27
   2-Oxoglutarate + L-Tryptophan <=> L-Glutamate + Indolepyruvate  (cytosol)
   Genes: WP_055734437.1 or WP_055735028.1
Subsystem: Tryptophan metabolism

1. Urease, EC 3.5.1.5
   2 H+ + H2O + Urea => CO2 + 2 Ammonium  (cytosol)
Subsystem: UREA CYCLE

1. Urea transport via ABC system (periplasm)
   ATP [cytosol] + H2O [cytosol] + Urea [periplasm] => ADP [cytosol] + H+ [cytosol] + Phosphate [cytosol] + Urea [cytosol]
   Genes: WP_055733702.1 and WP_055733703.1 and WP_055733705.1 and WP_055734394.1 and WP_055734397.1
Subsystem: Transport, ABC system